A KEGG organism pathway
Organism: Parascardovia denticolens (Prokaryotes > Bacteria > Actinomycetota > Parascardovia)
The steps and any description are KEGG's general ones. This genome's genes are matched to them by orthology.

[Reactions]
* D-Glucose 1-phosphate => UDP-glucose. UTP + D-Glucose 1-phosphate <=> Diphosphate + UDP-glucose (R00289, EC 2.7.7.9). Catalysed by UTP--glucose-1-phosphate uridylyltransferase: PSDT_0796.
* D-Ribulose 5-phosphate <=> D-Xylulose 5-phosphate (R01529, EC 5.1.3.1). Catalysed by ribulose-phosphate 3-epimerase: PSDT_0784.
* L-Arabinose <=> L-Ribulose (R01761, EC 5.3.1.4). Catalysed by L-arabinose isomerase: PSDT_0307.
* L-Ribulose 5-phosphate <=> D-Xylulose 5-phosphate (R05850, EC 5.1.3.4). Catalysed by L-ribulose-5-phosphate 4-epimerase: PSDT_0306.

This pathway is Pentose and glucuronate interconversions - Parascardovia denticolens.
KEGG pathway pdo00040
Class: Metabolism > Carbohydrate metabolism
